# mTOR signaling pathway - Apteryx rowi (Okarito brown kiwi)
KEGG pathway arow04150
Organism: Apteryx rowi (Okarito brown kiwi) (Eukaryotes > Animals > Birds > Palaeognathae)
Projected from a reference pathway through KEGG orthologs, so not all of it need apply to this organism.
Class: Environmental Information Processing > Signal transduction

## Interactions and regulation (reference wiring, genes placed by orthology)
* Key: -> activation, -| inhibition, => induced expression, =| repressed expression, --- binding, -+- dissociation, ..> indirect effect, -/- lost interaction, ... state change.
* L-Leucine -| SESN2
* SESN2 -| MIOS group (MIOS, SEH1L, WDR24, WDR59, SEC13)
* MIOS group -| DEPDC5/NPRL2/NPRL3
* DEPDC5/NPRL2/NPRL3 -| 112975776 [RRAGA_B]
* 112975776 [RRAGA_B] --- RRAGC/RRAGD
* L-Arginine -| CASTOR1
* CASTOR1 -| MIOS group
* CASTOR1 --- CASTOR2
* AMP -> PRKAA1/PRKAA2
* PRKAA1/PRKAA2 -> the complex of TSC1/TSC2 + 112965354 [TBC1D7] (phosphorylation)
* PRKAA1/PRKAA2 -| MTOR (phosphorylation)
* the complex of TSC1/TSC2 + 112965354 [TBC1D7] -| RHEB
* RHEB -> MTOR
* MTOR --- MLST8; TELO2; RPTOR; TTI1
* MTOR -> CLIP1; GRB10; LPIN3/LPIN1/LPIN2; RPS6KB2/RPS6KB1 (phosphorylation)
* MTOR -| ULK1/ULK2; EIF4EBP1 (phosphorylation)
* TELO2 --- TTI1
* EIF4EBP1 -| EIF4E1B/EIF4E/EIF4E2
* RPS6KB2/RPS6KB1 -> EIF4B; RPS6 (phosphorylation)
* the complex of STK11 + STRADA/STRADB + CAB39L/CAB39 -> PRKAA1/PRKAA2 (phosphorylation)
* SLC38A9 -> LAMTOR1 group (LAMTOR1, LAMTOR2, LAMTOR3, LAMTOR4, LAMTOR5)
* LAMTOR1 group -> the complex of 112975776 [RRAGA_B] + RRAGC/RRAGD
* the complex of 112975776 [RRAGA_B] + RRAGC/RRAGD -> MTOR
* ATP6V1A group (ATP6V1A, ATP6V1B2, ATP6V1B1, ATP6V1C2, ATP6V1C1, ATP6V1D, ATP6V1E1, ATP6V1G3, ATP6V1G1, ATP6V1H, 112974578 [ATPeV1A]) -> LAMTOR1 group
* FNIP1/FNIP2 --- FLCN
* the complex of FLCN + FNIP1/FNIP2 -> the complex of 112975776 [RRAGA_B] + RRAGC/RRAGD
* SKP2 -| 112975776 [RRAGA_B] (ubiquitination)
* RNF152 -| 112975776 [RRAGA_B] (ubiquitination)
* WNT2B group (WNT2B, WNT2, WNT3, WNT3A, WNT4, WNT5B, WNT6, WNT7A, WNT8A, WNT8B, WNT9B, WNT9A, WNT10A, WNT11, WNT16, 112977658 [WNT4], 112971749 [WNT5], 112975240 [WNT7], 112966330 [WNT11]) -> the complex of FZD7 group (FZD7, FZD1, FZD2, FZD3, FZD4, FZD5, FZD8, FZD6, FZD10, FZD9) + LRP6/LRP5
* the complex of FZD7 group + LRP6/LRP5 -> DVL1/DVL3
* DVL1/DVL3 -| GSK3B
* GSK3B -> the complex of TSC1/TSC2 + 112965354 [TBC1D7] (phosphorylation)
* FZD7 group --- LRP6/LRP5
* TNFRSF1A -> IKBKB
* IKBKB -| the complex of TSC1/TSC2 + 112965354 [TBC1D7] (phosphorylation)
* DDIT4 -> the complex of TSC1/TSC2 + 112965354 [TBC1D7]
* DEPTOR/112962681 [DEPTOR] -| MTOR
* PTEN -| Phosphatidylinositol-3,4,5-trisphosphate (phosphorylation)
* Phosphatidylinositol-3,4,5-trisphosphate -> PDPK1
* PDPK1 -> AKT1/AKT2/AKT3 (phosphorylation)
* AKT1/AKT2/AKT3 -> CHUK/112977217 [IKBKA]
* AKT1/AKT2/AKT3 -| the complex of TSC1/TSC2 + 112965354 [TBC1D7] (phosphorylation)
* CHUK/112977217 [IKBKA] -> MTOR (phosphorylation)
* MTOR --- RICTOR
* MTOR -> RHOA; PRKCA/PRKCB; SGK1 (phosphorylation)
* RICTOR --- MAPKAP1; PRR5/PRR5L
* IGF1/INS -> IGF1R/INSR
* IGF1R/INSR -> GRB2; IRS1
* GRB2 -> SOS2/SOS1
* SOS2/SOS1 -> HRAS group (HRAS, KRAS, NRAS, 112964650 [KRAS])
* HRAS group -> BRAF/RAF1
* BRAF/RAF1 -> MAP2K1/MAP2K2 (phosphorylation)
* MAP2K1/MAP2K2 -> MAPK1 (phosphorylation)
* MAPK1 -> RPS6KA1 group (RPS6KA1, RPS6KA3, RPS6KA2, 112966232 [RPS6KA]) (phosphorylation)
* MAPK1 -| the complex of TSC1/TSC2 + 112965354 [TBC1D7] (phosphorylation)
* RPS6KA1 group -| the complex of TSC1/TSC2 + 112965354 [TBC1D7] (phosphorylation)
* IRS1 -> PIK3CA group (PIK3CA, PIK3CD, PIK3CB, PIK3R1, PIK3R2, 112976037 [PIK3R1_2_3]) (phosphorylation)
* PIK3CA group -> Phosphatidylinositol-3,4,5-trisphosphate
* PIK3CA group -> MTOR (phosphorylation)
* GRB10 -| IGF1R/INSR
* RPS6KB2/RPS6KB1 -| IRS1 (phosphorylation)

## Genes
* SLC7A5 (112978505): large neutral amino acids transporter small subunit 1 [K13780]
* SLC38A9 (112964515): sodium-coupled neutral amino acid transporter 9 isoform X1 [K14995]
* ATP6V1A (112965950): V-type proton ATPase catalytic subunit A isoform X1 [K02145; EC 7.1.2.2]
* 112974578: V-type proton ATPase catalytic subunit A-like [K02145; EC 7.1.2.2]
* ATP6V1B2 (112973642): V-type proton ATPase subunit B, brain isoform isoform X1 [K02147]
* ATP6V1B1 (112968385): V-type proton ATPase subunit B, kidney isoform [K02147]
* ATP6V1C2 (112976410): V-type proton ATPase subunit C 2 isoform X1 [K02148]
* ATP6V1C1 (112966525): V-type proton ATPase subunit C 1 isoform X1 [K02148]
* ATP6V1D (112975004): V-type proton ATPase subunit D isoform X1 [K02149]
* ATP6V1E1 (112968313): V-type proton ATPase subunit E 1 isoform X1 [K02150]
* ATP6V1G3 (112976537): V-type proton ATPase subunit G 3 [K02152]
* ATP6V1G1 (112962967): V-type proton ATPase subunit G 1 [K02152]
* ATP6V1H (112973437): V-type proton ATPase subunit H isoform X1 [K02144]
* LAMTOR1 (112961383): ragulator complex protein LAMTOR1 [K20397]
* LAMTOR2 (112969965): ragulator complex protein LAMTOR2 [K20398]
* LAMTOR3 (112972225): ragulator complex protein LAMTOR3 [K04370]
* LAMTOR4 (112962629): ragulator complex protein LAMTOR4 [K20399]
* LAMTOR5 (112961394): ragulator complex protein LAMTOR5 [K16344]
* FLCN (112974313): folliculin isoform X1 [K09594]
* FNIP1 (112964693): folliculin-interacting protein 1 isoform X1 [K20400]
* FNIP2 (112963823): folliculin-interacting protein 2 isoform X1 [K20401]
* 112975776: ras-related GTP-binding protein A isoform X1 [K16185]
* RRAGC (112975606): ras-related GTP-binding protein C [K16186]
* RRAGD (112974976): ras-related GTP-binding protein D [K16186]
* SESN2 (112971138): sestrin-2 isoform X1 [K20394]
* CASTOR1 (112971307): cytosolic arginine sensor for mTORC1 subunit 1 isoform X1 [K23080]
* CASTOR2 (112964987): cytosolic arginine sensor for mTORC1 subunit 2 [K23081]
* MIOS (112977552): GATOR complex protein MIOS [K20407]
* SEH1L (112964674): nucleoporin SEH1 [K14299]
* WDR24 (112965129): GATOR complex protein WDR24 [K20408]
* WDR59 (112976874): GATOR complex protein WDR59 isoform X1 [K20409]
* SEC13 (112970435): protein SEC13 homolog isoform X1 [K14004]
* DEPDC5 (112970588): GATOR complex protein DEPDC5 isoform X1 [K20404]
* NPRL2 (112972974): GATOR complex protein NPRL2 [K20405]
* NPRL3 (112973121): GATOR complex protein NPRL3 isoform X1 [K20406]
* SKP2 (112976200): S-phase kinase-associated protein 2 [K03875]
* RNF152 (112972796): E3 ubiquitin-protein ligase RNF152 [K15705; EC 2.3.2.27]
* RPTOR (112973730): regulatory-associated protein of mTOR isoform X1 [K07204]
* MTOR (112970098): serine/threonine-protein kinase mTOR isoform X1 [K07203; EC 2.7.11.1]
* DEPTOR (112960960): DEP domain-containing mTOR-interacting protein [K20402]
* 112962681: DEP domain-containing mTOR-interacting protein-like isoform X1 [K20402]
* MLST8 (112975842): target of rapamycin complex subunit LST8 [K08266]
* TELO2 (112968901): telomere length regulation protein TEL2 homolog isoform X1 [K11137]
* TTI1 (112961050): TELO2-interacting protein 1 homolog isoform X1 [K20403]
* CLIP1 (112962493): CAP-Gly domain-containing linker protein 1 isoform X1 [K10421]
* GRB10 (112969133): growth factor receptor-bound protein 10 isoform X1 [K20064]
* LPIN3 (112971415): phosphatidate phosphatase LPIN3 [K15728; EC 3.1.3.4]
* LPIN1 (112972523): phosphatidate phosphatase LPIN1 isoform X1 [K15728; EC 3.1.3.4]
* LPIN2 (112968367): phosphatidate phosphatase LPIN2 isoform X1 [K15728; EC 3.1.3.4]
* ULK1 (112962579): serine/threonine-protein kinase ULK1 isoform X1 [K21357; EC 2.7.11.1]
* ULK2 (112960691): serine/threonine-protein kinase ULK2 [K08269; EC 2.7.11.1]
* EIF4EBP1 (112965456): eukaryotic translation initiation factor 4E-binding protein 1 [K07205]
* EIF4E1B (112964813): eukaryotic translation initiation factor 4E type 1B [K03259]
* EIF4E (112972198): eukaryotic translation initiation factor 4E [K03259]
* EIF4E2 (112968507): eukaryotic translation initiation factor 4E type 2 isoform X1 [K03259]
* RPS6KB2 (112963284): ribosomal protein S6 kinase beta-2 [K04688; EC 2.7.11.1]
* RPS6KB1 (112968798): ribosomal protein S6 kinase beta-1 isoform X1 [K04688; EC 2.7.11.1]
* EIF4B (112961385): eukaryotic translation initiation factor 4B isoform X1 [K03258]
* RPS6 (112969838): 40S ribosomal protein S6 [K02991]
* STRADA (112962788): STE20-related kinase adapter protein alpha [K08271]
* STRADB (112976440): STE20-related kinase adapter protein beta [K17532]
* STK11 (112965617): serine/threonine-protein kinase STK11 isoform X1 [K07298; EC 2.7.11.1]
* CAB39L (112970703): calcium-binding protein 39-like isoform X1 [K08272]
* CAB39 (112972909): calcium-binding protein 39 [K08272]
* PRKAA1 (112962180): 5'-AMP-activated protein kinase catalytic subunit alpha-1 isoform X1 [K07198; EC 2.7.11.31]
* PRKAA2 (112967652): 5'-AMP-activated protein kinase catalytic subunit alpha-2 [K07198; EC 2.7.11.31]
* TSC1 (112964238): hamartin isoform X1 [K07206]
* TSC2 (112975465): tuberin isoform X1 [K07207]
* 112965354: TBC1 domain family member 7 isoform X1 [K20396]
* RHEB (112978257): GTP-binding protein Rheb isoform X1 [K07208]
* DDIT4 (112969801): DNA damage-inducible transcript 4 protein [K08270]
* WNT2B (112971612): protein Wnt-2b [K00182]
* WNT2 (112965499): protein Wnt-2 [K00182]
* WNT3 (112971106): proto-oncogene Wnt-3 isoform X1 [K00312]
* WNT3A (112977424): protein Wnt-3a [K00312]
* 112977658: LOW QUALITY PROTEIN: protein Wnt-4-like [K00408]
* WNT4 (112966870): protein Wnt-4 [K00408]
* 112971749: protein Wnt-5a [K00444]
* WNT5B (112968281): protein Wnt-5b [K00444]
* WNT6 (112972031): protein Wnt-6 [K00445]
* 112975240: protein Wnt-7b isoform X1 [K00572]
* WNT7A (112971324): protein Wnt-7a [K00572]
* WNT8A (112964923): protein Wnt-8a [K00714]
* WNT8B (112967508): protein Wnt-8b [K00714]
* WNT9B (112971115): protein Wnt-9b [K01064]
* WNT9A (112977434): protein Wnt-9a [K01064]
* WNT10A (112971986): protein Wnt-10a [K01357]
* WNT11 (112970404): protein Wnt-11 [K01384]
* 112966330: protein Wnt-11b-like [K01384]
* WNT16 (112966677): protein Wnt-16 [K01558]
* FZD7 (112977180): frizzled-7 [K02432]
* FZD1 (112965885): frizzled-1 [K02432]
* FZD2 (112961071): frizzled-2 [K02235]
* FZD3 (112966648): frizzled-3 [K02329]
* FZD4 (112971962): frizzled-4 [K02354]
* FZD5 (112976173): frizzled-5 [K02375]
* FZD8 (112967407): frizzled-8 [K02375]
* FZD6 (112966532): frizzled-6 isoform X1 [K02376]
* FZD10 (112962538): frizzled-10 [K02842]
* FZD9 (112974865): frizzled-9 [K02842]
* LRP6 (112976275): low-density lipoprotein receptor-related protein 6 isoform X1 [K03068]
* LRP5 (112962716): low-density lipoprotein receptor-related protein 5 isoform X1 [K03068]
* DVL1 (112970017): segment polarity protein dishevelled homolog DVL-1 isoform X1 [K02353]
* DVL3 (112968523): segment polarity protein dishevelled homolog DVL-3 isoform X1 [K02353]
* GSK3B (112965929): glycogen synthase kinase-3 beta isoform X1 [K03083; EC 2.7.11.26]
* TNFRSF1A (112965943): tumor necrosis factor receptor superfamily member 1A [K03158]
* IKBKB (112974186): inhibitor of nuclear factor kappa-B kinase subunit beta [K07209; EC 2.7.11.10]
* INS (112972450): insulin [K04526]
* IGF1 (112974679): insulin-like growth factor I [K05459]
* INSR (112966718): insulin receptor [K04527; EC 2.7.10.1]
* IGF1R (112970160): insulin-like growth factor 1 receptor isoform X1 [K05087; EC 2.7.10.1]
* GRB2 (112977701): growth factor receptor-bound protein 2 isoform X1 [K04364]
* SOS2 (112961175): son of sevenless homolog 2 [K03099]
* SOS1 (112973187): son of sevenless homolog 1 isoform X1 [K03099]
* HRAS (112962697): GTPase HRas [K02833]
* 112964650: GTPase HRas-like [K07827]
* KRAS (112966580): GTPase KRas isoform X1 [K07827]
* NRAS (112971673): GTPase NRas isoform X1 [K07828]
* BRAF (112974680): serine/threonine-protein kinase B-raf isoform X1 [K04365; EC 2.7.11.1]
* RAF1 (112966394): RAF proto-oncogene serine/threonine-protein kinase isoform X1 [K04366; EC 2.7.11.1]
* MAP2K1 (112970007): dual specificity mitogen-activated protein kinase kinase 1 isoform X1 [K04368; EC 2.7.12.2]
* MAP2K2 (112972305): dual specificity mitogen-activated protein kinase kinase 2 [K04369; EC 2.7.12.2]
* MAPK1 (112978378): mitogen-activated protein kinase 1 isoform X1 [K04371; EC 2.7.11.24]
* RPS6KA1 (112964411): ribosomal protein S6 kinase alpha-1 isoform X1 [K04373; EC 2.7.11.1]
* RPS6KA3 (112964575): ribosomal protein S6 kinase alpha-3 isoform X1 [K04373; EC 2.7.11.1]
* 112966232: ribosomal protein S6 kinase alpha-6 isoform X1 [K04373; EC 2.7.11.1]
* RPS6KA2 (112968122): LOW QUALITY PROTEIN: ribosomal protein S6 kinase alpha-2 [K04373; EC 2.7.11.1]
* IRS1 (112976098): insulin receptor substrate 1 [K16172]
* PIK3R1 (112969925): phosphatidylinositol 3-kinase regulatory subunit alpha isoform X1 [K02649]
* 112976037: phosphatidylinositol 3-kinase regulatory subunit gamma isoform X1 [K02649]
* PIK3R2 (112966717): phosphatidylinositol 3-kinase regulatory subunit beta [K02649]
* PIK3CA (112963723): phosphatidylinositol 4,5-bisphosphate 3-kinase catalytic subunit alpha isoform isoform X1 [K00922; EC 2.7.1.153]
* PIK3CD (112970036): phosphatidylinositol 4,5-bisphosphate 3-kinase catalytic subunit delta isoform isoform X1 [K00922; EC 2.7.1.153]
* PIK3CB (112972913): phosphatidylinositol 4,5-bisphosphate 3-kinase catalytic subunit beta isoform [K00922; EC 2.7.1.153]
* PTEN (112973293): phosphatidylinositol 3,4,5-trisphosphate 3-phosphatase and dual-specificity protein phosphatase PTEN isoform X1 [K01110; EC 3.1.3.16, 3.1.3.48, 3.1.3.67]
* PDPK1 (112975524): 3-phosphoinositide-dependent protein kinase 1 isoform X1 [K06276; EC 2.7.11.1]
* AKT1 (112970977): RAC-alpha serine/threonine-protein kinase isoform X1 [K04456; EC 2.7.11.1]
* AKT2 (112960994): RAC-beta serine/threonine-protein kinase [K04456; EC 2.7.11.1]
* AKT3 (112973733): RAC-gamma serine/threonine-protein kinase isoform X1 [K04456; EC 2.7.11.1]
* 112977217: inhibitor of nuclear factor kappa-B kinase subunit alpha-like [K04467; EC 2.7.11.10]
* CHUK (112962239): inhibitor of nuclear factor kappa-B kinase subunit alpha isoform X1 [K04467; EC 2.7.11.10]
* MAPKAP1 (112977800): target of rapamycin complex 2 subunit MAPKAP1 isoform X1 [K20410]
* RICTOR (112962182): rapamycin-insensitive companion of mTOR isoform X1 [K08267]
* PRR5 (112975864): proline-rich protein 5 isoform X1 [K20411]
* PRR5L (112960913): proline-rich protein 5-like [K20411]
* RHOA (112975194): transforming protein RhoA [K04513]
* PRKCA (112966930): protein kinase C alpha type [K02677; EC 2.7.11.13]
* PRKCB (112975652): protein kinase C beta type isoform X1 [K19662; EC 2.7.11.13]
* SGK1 (112970150): serine/threonine-protein kinase Sgk1 isoform X1 [K13302; EC 2.7.11.1]
